A KEGG organism pathway
Organism: Candidatus Accumulibacter cognatus (Prokaryotes > Bacteria > Betaproteobacteria > Accumulibacter)
The steps and any description are KEGG's general ones. This genome's genes are matched to them by orthology.
Only part of this genome's gene assignments is listed here.

Reactions:
L-Alanine => L-Alanyl-tRNA. ATP + L-Alanine + tRNA(Ala) <=> AMP + Diphosphate + L-Alanyl-tRNA (R03038, EC 6.1.1.7). Catalysed by alanyl-tRNA synthetase: alaS (HWD57_00925).
L-Asparaginyl-tRNA(Asn) => L-Aspartyl-tRNA(Asn). L-Asparaginyl-tRNA(Asn) + L-Glutamate + Orthophosphate + ADP <=> L-Aspartyl-tRNA(Asn) + L-Glutamine + ATP + H2O (R04212, EC 6.3.5.6). Catalysed by aspartyl-tRNA(Asn)/glutamyl-tRNA(Gln) amidotransferase subunit A: gatA (HWD57_15565); aspartyl-tRNA(Asn)/glutamyl-tRNA(Gln) amidotransferase subunit B: gatB (HWD57_15560); aspartyl-tRNA(Asn)/glutamyl-tRNA(Gln) amidotransferase subunit C: gatC (HWD57_15570).
Glutaminyl-tRNA => L-Glutamyl-tRNA(Gln). Glutaminyl-tRNA + L-Glutamate + Orthophosphate + ADP <=> L-Glutamyl-tRNA(Gln) + L-Glutamine + ATP + H2O (R03905, EC 6.3.5.7). Catalysed by aspartyl-tRNA(Asn)/glutamyl-tRNA(Gln) amidotransferase subunit A: gatA; aspartyl-tRNA(Asn)/glutamyl-tRNA(Gln) amidotransferase subunit B: gatB; aspartyl-tRNA(Asn)/glutamyl-tRNA(Gln) amidotransferase subunit C: gatC.
Glycine => Glycyl-tRNA(Gly). ATP + Glycine + tRNA(Gly) <=> AMP + Diphosphate + Glycyl-tRNA(Gly) (R03654, EC 6.1.1.14). Catalysed by glycyl-tRNA synthetase alpha chain: glyQ (HWD57_21610).
L-Histidine => L-Histidyl-tRNA(His). ATP + L-Histidine + tRNA(His) <=> AMP + Diphosphate + L-Histidyl-tRNA(His) (R03655, EC 6.1.1.21). Catalysed by histidyl-tRNA synthetase: hisS (HWD57_17520).
L-Isoleucine => L-Isoleucyl-tRNA(Ile). ATP + L-Isoleucine + tRNA(Ile) <=> AMP + Diphosphate + L-Isoleucyl-tRNA(Ile) (R03656, EC 6.1.1.5). Catalysed by isoleucyl-tRNA synthetase: ileS (HWD57_22810).
L-Lysine => L-Lysyl-tRNA. ATP + L-Lysine + tRNA(Lys) <=> AMP + Diphosphate + L-Lysyl-tRNA (R03658, EC 6.1.1.6). Catalysed by lysyl-tRNA synthetase, class II: lysS (HWD57_10805).
L-Methionine => L-Methionyl-tRNA. ATP + L-Methionine + tRNA(Met) <=> AMP + Diphosphate + L-Methionyl-tRNA (R03659, EC 6.1.1.10). Catalysed by methionyl-tRNA synthetase: metG (HWD57_13335).
L-Methionyl-tRNA + 10-Formyltetrahydrofolate <=> Tetrahydrofolate + N-Formylmethionyl-tRNA (R03940, EC 2.1.2.9). Catalysed by methionyl-tRNA formyltransferase: HWD57_08515.
L-Phenylalanine => L-Phenylalanyl-tRNA(Phe). ATP + L-Phenylalanine + tRNA(Phe) <=> AMP + Diphosphate + L-Phenylalanyl-tRNA(Phe) (R03660, EC 6.1.1.20). Catalysed by phenylalanyl-tRNA synthetase alpha chain: pheS (HWD57_12720).
L-Proline => L-Prolyl-tRNA(Pro). ATP + L-Proline + tRNA(Pro) <=> AMP + Diphosphate + L-Prolyl-tRNA(Pro) (R03661, EC 6.1.1.15). Catalysed by prolyl-tRNA synthetase: HWD57_23165.
L-Serine => L-Seryl-tRNA(Ser). ATP + L-Serine + tRNA(Ser) <=> AMP + Diphosphate + L-Seryl-tRNA(Ser) (R03662, EC 6.1.1.11). Catalysed by seryl-tRNA synthetase: serS (HWD57_11960).
L-Threonine => L-Threonyl-tRNA(Thr). ATP + L-Threonine + tRNA(Thr) <=> AMP + Diphosphate + L-Threonyl-tRNA(Thr) (R03663, EC 6.1.1.3). Catalysed by threonyl-tRNA synthetase: thrS (HWD57_12700), thrS (HWD57_17425).
L-Aspartate => L-Aspartyl-tRNA(Asp). tRNA(Asp) + L-Aspartate + ATP <=> L-Aspartyl-tRNA(Asp) + Diphosphate + AMP (R05577, EC 6.1.1.12). Catalysed by aspartyl-tRNA synthetase: aspS (HWD57_02995).
L-Glutamate => L-Glutamyl-tRNA(Glu). tRNA(Glu) + L-Glutamate + ATP <=> L-Glutamyl-tRNA(Glu) + Diphosphate + AMP (R05578, EC 6.1.1.17). Catalysed by glutamyl-tRNA synthetase: gltX (HWD57_14340).
L-Serine => L-Seryl-tRNA(Sec). ATP + L-Serine + tRNA(Sec) <=> AMP + Diphosphate + L-Seryl-tRNA(Sec) (R08218, EC 6.1.1.11). Catalysed by seryl-tRNA synthetase: serS.

Other genes on the map:
HWD57_15150: tRNA-Asn [K14220]

The pathway described above: Aminoacyl-tRNA biosynthesis - Candidatus Accumulibacter cognatus
KEGG pathway acog00970
Class: Genetic Information Processing > Translation
